Isopentenyl diphosphate biosynthesis via DXP pathway in Candidatus Phycosocius bacilliformis

Class: Isoprenoid biosynthesis. Proteins placed by automatic annotation (unreviewed entries).

Sub-pathway: isopentenyl diphosphate from 1-deoxy-D-xylulose 5-phosphate
Step 1 of 6: 1-deoxy-D-xylulose-5-phosphate reductoisomerase (EC 1.1.1.267). Genes: dxr (PbB2_03054, A0A2P2EE65)
  2-C-methyl-D-erythritol 4-phosphate + NADP(+) = 1-deoxy-D-xylulose 5-phosphate + NADPH + H(+) [RHEA:13717]
Step 3 of 6: 4-(cytidine 5'-diphospho)-2-C-methyl-D-erythritol kinase (EC 2.7.1.148). Genes: ispE (PbB2_01154, A0A2P2E8T8)
  4-CDP-2-C-methyl-D-erythritol + ATP = 4-CDP-2-C-methyl-D-erythritol 2-phosphate + ADP + H(+) [RHEA:18437]
Step 4 of 6: 2-C-methyl-D-erythritol 2,4-cyclodiphosphate synthase (EC 4.6.1.12); 2-C-methyl-D-erythritol 4-phosphate cytidylyltransferase (EC 2.7.7.60). Genes: ispDF (PbB2_00820, A0A2P2E7W9)
  4-CDP-2-C-methyl-D-erythritol 2-phosphate = 2-C-methyl-D-erythritol 2,4-cyclic diphosphate + CMP [RHEA:23864]
  2-C-methyl-D-erythritol 4-phosphate + CTP + H(+) = 4-CDP-2-C-methyl-D-erythritol + diphosphate [RHEA:13429]
Step 5 of 6: (E)-4-hydroxy-3-methylbut-2-enyl-diphosphate synthase (flavodoxin) (EC 1.17.7.3). Genes: ispG (PbB2_01181, A0A2P2E910)
  (2E)-4-hydroxy-3-methylbut-2-enyl diphosphate + oxidized [flavodoxin] + H2O + 2 H(+) = 2-C-methyl-D-erythritol 2,4-cyclic diphosphate + reduced [flavodoxin] [RHEA:43604]
Step 6 of 6: 4-hydroxy-3-methylbut-2-enyl diphosphate reductase (EC 1.17.7.4). Genes: ispH (PbB2_01043, A0A2P2E8J1)
  isopentenyl diphosphate + 2 oxidized [2Fe-2S]-[ferredoxin] + H2O = (2E)-4-hydroxy-3-methylbut-2-enyl diphosphate + 2 reduced [2Fe-2S]-[ferredoxin] + 2 H(+) [RHEA:24488]
  dimethylallyl diphosphate + 2 oxidized [2Fe-2S]-[ferredoxin] + H2O = (2E)-4-hydroxy-3-methylbut-2-enyl diphosphate + 2 reduced [2Fe-2S]-[ferredoxin] + 2 H(+) [RHEA:24825]
